Organism: Aureimonas pseudogalii. Proteins placed by automatic annotation (unreviewed entries).

Member: tRNA (guanine(46)-N(7))-methyltransferase (EC 2.1.1.33). Genes: trmB (GGR04_001639, A0A7W6H497)
  guanosine(46) in tRNA + S-adenosyl-L-methionine = N(7)-methylguanosine(46) in tRNA + S-adenosyl-L-homocysteine [RHEA:42708]

Pathway: N(7)-methylguanine-tRNA biosynthesis (trna modification) in Aureimonas pseudogalii.
